Organism: Oryza punctata
Source: OpunctataCyc enzyme list, placed on PMN pathways by enzyme name (computationally predicted pathway/genome database)

Reaction steps:
1. S-adenosyl-L-methionine + (E)-caffeoyl-CoA => H+ + feruloyl-CoA + S-adenosyl-L-homocysteine (EC 2.1.1.104)
   enzyme: caffeoyl-CoA O-methyltransferase, encoded by OPUNC08G17350, OPUNC09G12670, OPUNC06G04190, OPUNC08G02980
2. feruloyl-CoA + 2-oxoglutarate + dioxygen => 6'-hydroxyferuloyl-CoA + succinate + CO2 (EC 1.14.11)
   no enzyme is linked to this step in the database
3. 6'-hydroxyferuloyl-CoA => scopoletin + coenzyme A (spontaneous)

Genes (4): OPUNC08G17350, OPUNC09G12670, OPUNC06G04190, OPUNC08G02980

Pathway name: scopoletin biosynthesis

Identifier: PWY-6792
Pathway class: Coumarins Biosynthesis
Linked pathways: (E)-caffeoyl-CoA -> phenylpropanoid biosynthesis
Evidence in the reference record: experimental
References: PMID 18547395

Summary (from the reference record of this pathway):
Scopoletin (7-hydroxy-6-methoxy coumarin) is a hydroxycoumarin. It is found in a number of plant species including Arabidopsis, cassava, sweet potato, sunflower, cotton and tobacco [PMID 19004461, 18547395]. Scopoletin is thought to be involved in plant defense responses. In tobacco, accumulation of scopoletin was shown to strongly correlate with tobacco mosaic virus-induced localized acquired resistance [PMID 12060240]. Scopoletin was indicated to have many pharmacological effects as well, such as antidepressant [PMID 20599906], anti-arthritic [PMID 21078410], anti-gastro-esophageal inflammatory [PMID 21163341], potential in ameliorate insulin resistance [PMID 20886413], and potential in treatment of hypertriglyceridemia [PMID 17786283]. In addition, it was also shown to have antitermite activity [PMID 20563628]. The biosynthesis pathway leading to scopoletin in plants is still largely unclear. Genetic and biochemical evidence in Arabidopsis supports that, in this plant, scopoletin is derived from feruloyl-CoA, not ferulate [PMID 18547395] as previously thought. A 2-oxoglutarate-dependent dioxygenase is responsible for the ortho-hydroxylation of feruloyl-CoA, an important branch point from lignin biosynthesis. Ortho-hydroxylation of the feruloyl-CoA aromatic ring is followed by trans-cis isomerization of the side chain, and subsequent lactonization to close the ring and yield scopoletin. The mechanism of the E-Z isomerization step in the biosynthesis of coumarins varies between genera or even species, for being either light-dependent photoisomerization or light-independent enzyme catalyzed isomerization [PMID 19004461]. It is not clear what mechanism is involved in the above depicted scopoletin biosynthesis pathway in Arabidopsis.
